A KEGG organism pathway
Organism: Rodentibacter abscessus (Prokaryotes > Bacteria > other Gammaproteobacteria > Rodentibacter)
Genes are placed on KEGG's reference pathway by orthology. The organism may not use every step.
Only part of this genome's gene assignments is listed here.

[Reaction sequence 1]
1. L-Glutamate => L-Glutamyl-tRNA(Glu). tRNA(Glu) + L-Glutamate + ATP <=> L-Glutamyl-tRNA(Glu) + Diphosphate + AMP (R05578, EC 6.1.1.17). Catalysed by glutamyl-tRNA synthetase: gltX (THUN1654_17290).
2. L-Glutamyl-tRNA(Glu) => (S)-4-Amino-5-oxopentanoate. L-Glutamyl-tRNA(Glu) + NADPH + H+ <=> (S)-4-Amino-5-oxopentanoate + tRNA(Glu) + NADP+ (R04109, EC 1.2.1.70). Catalysed by glutamyl-tRNA reductase: hemA (THUN1654_01680).
3. (S)-4-Amino-5-oxopentanoate => 5-Aminolevulinate. 5-Aminolevulinate <=> (S)-4-Amino-5-oxopentanoate (R02272, EC 5.4.3.8). Catalysed by glutamate-1-semialdehyde 2,1-aminomutase: hemL (THUN1654_10120).
4. 5-Aminolevulinate => Porphobilinogen. 2 5-Aminolevulinate <=> Porphobilinogen + 2 H2O (R00036, EC 4.2.1.24). Catalysed by porphobilinogen synthase: hemB (THUN1654_18570).
5. Porphobilinogen => Hydroxymethylbilane. 4 Porphobilinogen + H2O <=> Hydroxymethylbilane + 4 Ammonia (R00084, EC 2.5.1.61). Catalysed by hydroxymethylbilane synthase: hemC (THUN1654_16590).
6. Hydroxymethylbilane => Uroporphyrinogen III. Hydroxymethylbilane <=> Uroporphyrinogen III + H2O (R03165, EC 4.2.1.75). Catalysed by uroporphyrinogen-III synthase: hemD (THUN1654_16600).
7. Uroporphyrinogen III => Coproporphyrinogen III. Uroporphyrinogen III <=> Coproporphyrinogen III + 4 CO2 (R03197, EC 4.1.1.37). Catalysed by uroporphyrinogen decarboxylase: hemE (THUN1654_10030).
8. Coproporphyrinogen III => Protoporphyrinogen IX. Coproporphyrinogen III + 2 S-Adenosyl-L-methionine <=> Protoporphyrinogen IX + 2 CO2 + 2 L-Methionine + 2 5'-Deoxyadenosine (R06895, EC 1.3.98.3). Catalysed by oxygen-independent coproporphyrinogen III oxidase: hemN (THUN1654_17050).
9. Protoporphyrinogen IX => Protoporphyrin. Protoporphyrinogen IX + 3 Quinone <=> Protoporphyrin + 3 Hydroquinone (R09489, EC 1.3.5.3). Catalysed by menaquinone-dependent protoporphyrinogen oxidase: hemG (THUN1654_17020).
10. Protoporphyrin => Heme. Protoporphyrin + Fe2+ <=> Heme + 2 H+ (R00310, EC 4.98.1.1). Catalysed by protoporphyrin/coproporphyrin ferrochelatase: hemH (THUN1654_03180).

[Further reactions]
Coproporphyrin III => Fe-coproporphyrin III. Fe-coproporphyrin III + 2 H+ <=> Coproporphyrin III + Fe2+ (R11329, EC 4.99.1.9). Catalysed by protoporphyrin/coproporphyrin ferrochelatase: hemH.
Uroporphyrinogen I => Coproporphyrinogen I. Uroporphyrinogen I <=> Coproporphyrinogen I + 4 CO2 (R04972, EC 4.1.1.37). Catalysed by uroporphyrinogen decarboxylase: hemE.

This pathway is Porphyrin metabolism - Rodentibacter abscessus.
KEGG pathway rabs00860
Class: Metabolism > Metabolism of cofactors and vitamins

[Modules complete in this genome]
Heme biosynthesis, plants and bacteria, glutamate => heme (M00121)
